Integrated stress response (ISR) signaling pathway - Acidithiobacillus ferridurans
KEGG pathway afj04156
Organism: Acidithiobacillus ferridurans (Prokaryotes > Bacteria > other Pseudomonadota > Acidithiobacillus)
Projected from a reference pathway through KEGG orthologs, so not all of it need apply to this organism.
Class: Cellular Processes > Cell growth and death

## Genes
- AFERRID_16080: Chaperone protein HtpG [K04079]
- AFERRID_t00060: tRNA-Met [K14230]
- AFERRID_t00200: tRNA-Met [K14230]
- AFERRID_t00280: tRNA-Met [K14230]
- AFERRID_06260: Chaperone protein DnaK [K04043]
- AFERRID_17690: 60 kDa chaperonin [K04077; EC 5.6.1.7]
